A KEGG organism pathway
Organism: Aquimarina rhodophyticola (Prokaryotes > Bacteria > Bacteroidota > Aquimarina)
Projected from a reference pathway through KEGG orthologs, so not all of it need apply to this organism.
Only part of this genome's gene assignments is listed here.

## Reactions
3-Hydroxy-L-kynurenine => 3-Hydroxyanthranilate. 3-Hydroxy-L-kynurenine + H2O <=> 3-Hydroxyanthranilate + L-Alanine (R02668, EC 3.7.1.3). Catalysed by kynureninase: kynU (ACE939_10055).
L-Formylkynurenine => Formylanthranilate. L-Formylkynurenine + H2O <=> Formylanthranilate + L-Alanine (R03936, EC 3.7.1.3). Catalysed by kynureninase: kynU.
L-Kynurenine => Anthranilate. L-Kynurenine + H2O <=> Anthranilate + L-Alanine (R00987, EC 3.7.1.3). Catalysed by kynureninase: kynU.
2-Oxoadipate => Glutaryl-CoA. 2-Oxoadipate + CoA + NAD+ <=> Glutaryl-CoA + CO2 + NADH + H+ (R01933, EC 1.2.1.-). Catalysed by dihydrolipoyl dehydrogenase: lpdA (ACE939_02710), lpdA (ACE939_05950); 2-oxoglutarate dehydrogenase E2 component (dihydrolipoamide succinyltransferase): ACE939_15475.

This pathway is Tryptophan metabolism - Aquimarina rhodophyticola.
KEGG pathway arho00380
Class: Metabolism > Amino acid metabolism
